CDP-diacylglycerol biosynthesis in Arthrobacter pityocampae

Class: Phospholipid metabolism. Proteins placed by automatic annotation (unreviewed entries).

Sub-pathway: CDP-diacylglycerol from sn-glycerol 3-phosphate
Step 3 of 3: phosphatidate cytidylyltransferase (EC 2.7.7.41). Genes: C4K88_07145 (A0A2S5IY37), C4K88_05285 (A0A2S5J0H4)
  a 1,2-diacyl-sn-glycero-3-phosphate + CTP + H(+) = a CDP-1,2-diacyl-sn-glycerol + diphosphate [RHEA:16229]
